A KEGG organism pathway
Organism: Microbulbifer thermotolerans (Prokaryotes > Bacteria > other Gammaproteobacteria > Microbulbifer)
Derived from the reference map by orthology, which does not show that the pathway is active here.

Reaction sequence 1:
(1) L-Aspartate => Iminoaspartate. L-Aspartate + Oxygen <=> Iminoaspartate + Hydrogen peroxide (R00481, EC 1.4.3.16). Catalysed by L-aspartate oxidase: A3224_06390.
(2) Iminoaspartate => Quinolinate. Quinolinate + 2 H2O + Orthophosphate <=> Iminoaspartate + Glycerone phosphate (R04292, EC 2.5.1.72). Catalysed by quinolinate synthase: A3224_03435.
(3) Quinolinate => Nicotinate D-ribonucleotide. Nicotinate D-ribonucleotide + Diphosphate + CO2 <=> Quinolinate + 5-Phospho-alpha-D-ribose 1-diphosphate (R03348, EC 2.4.2.19). Catalysed by nicotinate-nucleotide pyrophosphorylase (carboxylating): A3224_11025.
(4) Nicotinate D-ribonucleotide <=> Deamino-NAD+. ATP + Nicotinate D-ribonucleotide <=> Diphosphate + Deamino-NAD+ (R03005, EC 2.7.7.1, 2.7.7.18). Catalysed by nicotinate-nucleotide adenylyltransferase: A3224_04265; HTH-type transcriptional regulator, transcriptional repressor of NAD biosynthesis genes: A3224_07525; bifunctional NMN adenylyltransferase/nudix hydrolase: A3224_08180.
(5) Deamino-NAD+ => NAD+. ATP + Deamino-NAD+ + L-Glutamine + H2O <=> AMP + Diphosphate + NAD+ + L-Glutamate (R00257, EC 6.3.5.1). Catalysed by NAD+ synthase (glutamine-hydrolysing): A3224_02780.

Further reactions:
- Succinate semialdehyde => Succinate. Succinate semialdehyde + NAD+ + H2O <=> Succinate + NADH + H+ (R00713, EC 1.2.1.16). Catalysed by succinate-semialdehyde dehydrogenase / glutarate-semialdehyde dehydrogenase: gabD (A3224_11355), gabD (A3224_14360), A3224_10180.
- Succinate semialdehyde => Succinate. Succinate semialdehyde + NADP+ + H2O <=> Succinate + NADPH + H+ (R00714, EC 1.2.1.16, 1.2.1.79). Catalysed by succinate-semialdehyde dehydrogenase / glutarate-semialdehyde dehydrogenase: gabD, A3224_10180.
- Nicotinate D-ribonucleotide => Nicotinate D-ribonucleoside. Nicotinate D-ribonucleotide + H2O <=> Nicotinate D-ribonucleoside + Orthophosphate (R03346, EC 3.1.3.5). Catalysed by 5'-nucleotidase: A3224_07875.
- Deamino-NAD+ => Nicotinate D-ribonucleotide. Deamino-NAD+ + H2O <=> AMP + Nicotinate D-ribonucleotide (R03004, EC 3.6.1.22, 3.6.1.9). Catalysed by NAD+ diphosphatase: A3224_09135; nucleoside triphosphate diphosphatase: A3224_06475.
- NAD+ => Nicotinamide D-ribonucleotide. NAD+ + H2O <=> AMP + Nicotinamide D-ribonucleotide (R00103, EC 3.6.1.22, 3.6.1.9). Catalysed by NAD+ diphosphatase: A3224_09135; nucleoside triphosphate diphosphatase: A3224_06475.
- Nicotinamide D-ribonucleotide <=> NAD+. ATP + Nicotinamide D-ribonucleotide <=> Diphosphate + NAD+ (R00137, EC 2.7.7.1, 2.7.7.18). Catalysed by nicotinate-nucleotide adenylyltransferase: A3224_04265; HTH-type transcriptional regulator, transcriptional repressor of NAD biosynthesis genes: A3224_07525; bifunctional NMN adenylyltransferase/nudix hydrolase: A3224_08180.
- NAD+ => NADP+. ATP + NAD+ <=> ADP + NADP+ (R00104, EC 2.7.1.23). Catalysed by NAD+ kinase: ppnK (A3224_08800).
- NAD+ <=> NADP+. NADPH + NAD+ <=> NADP+ + NADH (R00112, EC 1.6.1.1). Catalysed by NAD(P) transhydrogenase: A3224_08560.
- NAD+ => Nicotinamide. NAD+ + Histone N6-acetyl-L-lysine + H2O <=> Nicotinamide + Histone-L-lysine + O-Acetyl-ADP-ribose + H+ (R10633, EC 2.3.1.286). Catalysed by NAD-dependent protein deacetylase/lipoamidase: A3224_13040.
- NAD+ => Nicotinamide. NAD+ + Protein N6-acetyl-L-lysine + H2O <=> Nicotinamide + Protein lysine + O-Acetyl-ADP-ribose + H+ (R10634, EC 2.3.1.286). Catalysed by NAD-dependent protein deacetylase/lipoamidase: A3224_13040.
- NAD+ <=> NADP+. NADPH + NAD+ + H+ <=> NADP+ + NADH + H+ (R13176, EC 7.1.1.1). Catalysed by proton-translocating NAD(P)+ transhydrogenase subunit alpha: pntA (A3224_03770); proton-translocating NAD(P)+ transhydrogenase subunit beta: pntB (A3224_03775).
- Nicotinamide D-ribonucleotide <=> Nicotinamide. Nicotinamide D-ribonucleotide + Diphosphate <=> Nicotinamide + 5-Phospho-alpha-D-ribose 1-diphosphate (R01271, EC 2.4.2.12). Catalysed by nicotinamide phosphoribosyltransferase: A3224_00620, A3224_08185.
- Nicotinamide D-ribonucleotide => Nicotinate D-ribonucleotide. Nicotinamide D-ribonucleotide + H2O <=> Nicotinate D-ribonucleotide + Ammonia (R02322, EC 3.5.1.42). Catalysed by nicotinamide-nucleotide amidase: A3224_10040.
- Nicotinamide D-ribonucleotide => Nicotinamide-beta-riboside. Nicotinamide D-ribonucleotide + H2O <=> Nicotinamide-beta-riboside + Orthophosphate (R02323, EC 3.1.3.5). Catalysed by 5'-nucleotidase: A3224_07875.
- Nicotinamide-beta-riboside => Nicotinamide D-ribonucleotide. ATP + Nicotinamide-beta-riboside <=> ADP + Nicotinamide D-ribonucleotide (R02324, EC 2.7.1.22). Catalysed by HTH-type transcriptional regulator, transcriptional repressor of NAD biosynthesis genes: A3224_07525.

Name of this pathway: Nicotinate and nicotinamide metabolism - Microbulbifer thermotolerans
KEGG pathway mthd00760
Class: Metabolism > Metabolism of cofactors and vitamins

Modules complete in this genome:
- NAD biosynthesis, aspartate => quinolinate => NAD (M00115)
